# Cell cycle organisation > mitosis and meiosis > sister chromatid separation > cohesin dissociation

Organism: Phyllostachys edulis
Source: MapMan bin assignment (PLAZA 5.0)

Cell cycle organisation > mitosis and meiosis > sister chromatid separation > cohesin dissociation > centromeric cohesion protection factor (SGO) (5):
PH02Gene19959, PH02Gene09535, PH02Gene18322, PH02Gene44808, PH02Gene18276

Cell cycle organisation > mitosis and meiosis > sister chromatid separation > cohesin dissociation > separase (ESP1) (2):
PH02Gene02499, PH02Gene21374

Identifier: 13.3.4.4
Parent bin: Cell cycle organisation > mitosis and meiosis > sister chromatid separation
Child terms with annotated genes: Cell cycle organisation > mitosis and meiosis > sister chromatid separation > cohesin dissociation > centromeric cohesion protection factor (SGO) (5); Cell cycle organisation > mitosis and meiosis > sister chromatid separation > cohesin dissociation > separase (ESP1) (2)
